A KEGG organism pathway
Organism: Oreochromis niloticus (Nile tilapia) (Eukaryotes > Animals > Fishes > other Teleostei)
Genes are placed on KEGG's reference pathway by orthology. The organism may not use every step.

Reaction sequence 1:
(1) Dolichyl phosphate D-mannose + [Protein]-L-serine => (Man)1 (Ser/Thr)1. Dolichyl phosphate D-mannose + [Protein]-L-serine <=> Dolichyl phosphate + G13027 (R07620, EC 2.4.1.109). Catalysed by dolichyl-phosphate-mannose-protein mannosyltransferase: pomt1 (100692847), pomt2 (100698761).
(2) (Man)1 (Ser/Thr)1 => (GlcNAc)1 (Man)1 (Ser/Thr)1. UDP-N-acetyl-D-glucosamine + G13027 <=> UDP + G13087 (R11407, EC 2.4.1.312). Catalysed by protein O-mannose beta-1,4-N-acetylglucosaminyltransferase: pomgnt2 (100709211).
(3) (GlcNAc)1 (Man)1 (Ser/Thr)1 => O-mannose core M3. G13087 + UDP-N-acetyl-D-galactosamine <=> O-mannose core M3 + UDP (R12292, EC 2.4.1.313). Catalysed by beta-1,3-N-acetylgalactosaminyltransferase 2: b3galnt2 (100693767).
(4) O-mannose core M3 => Phospho-core M3. O-mannose core M3 + ATP <=> Phospho-core M3 + ADP (R12293, EC 2.7.1.183). Catalysed by glycoprotein-mannosyl O6-kinase: pomk (100700536).
(5) New starting compound: CTP + D-Ribitol 5-phosphate => CDP-ribitol. CTP + D-Ribitol 5-phosphate <=> Diphosphate + CDP-ribitol (R02921, EC 2.7.7.40). Catalysed by D-ribitol-5-phosphate cytidylyltransferase: crppa (100701655).
(6) CDP-ribitol + Phospho-core M3 => (GalNAc)1 (GlcNAc)1 (Man)1 (Rib-ol)1 (P)2 (Ser/Thr)1. Phospho-core M3 + CDP-ribitol <=> G13093 + CMP (R12294, EC 2.7.8.-). Catalysed by fukutin: fktn (100693284).
(7) (GalNAc)1 (GlcNAc)1 (Man)1 (Rib-ol)1 (P)2 (Ser/Thr)1 => (GalNAc)1 (GlcNAc)1 (Man)1 (Rib-ol)2 (P)3 (Ser/Thr)1. G13093 + CDP-ribitol <=> G13094 + CMP (R12295, EC 2.7.8.-). Catalysed by fukutin-related protein: fkrp (100691656).
(8) (GalNAc)1 (GlcNAc)1 (Man)1 (Rib-ol)2 (P)3 (Ser/Thr)1 => (GalNAc)1 (GlcNAc)1 (Man)1 (Rib-ol)2 (Xyl)1 (P)3 (Ser/Thr)1. UDP-D-xylose + G13094 <=> UDP + G13095 (R12244, EC 2.4.2.61). Catalysed by alpha-dystroglycan beta1,4-xylosyltransferase: rxylt1 (100696362).
(9) (GalNAc)1 (GlcNAc)1 (Man)1 (Rib-ol)2 (Xyl)1 (P)3 (Ser/Thr)1 => (GalNAc)1 (GlcA)1 (GlcNAc)1 (Man)1 (Rib-ol)2 (Xyl)1 (P)3 (Ser/Thr)1. G13095 + UDP-D-glucuronate <=> G13096 + UDP (R12296, EC 2.4.1.-). Catalysed by beta-1,4-glucuronyltransferase 1: b4gat1 (100711477).
(10) (GalNAc)1 (GlcA)1 (GlcNAc)1 (Man)1 (Rib-ol)2 (Xyl)1 (P)3 (Ser/Thr)1 => (GalNAc)1 (GlcA)1 (GlcNAc)1 (Man)1 (Rib-ol)2 (Xyl)2 (P)3 (Ser/Thr)1. G13096 + UDP-D-xylose <=> G13097 + UDP (R12297, EC 2.4.2.-). Catalysed by glycosyltransferase-like protein LARGE: large2 (100690862), large1 (100696542).
(11) (GalNAc)1 (GlcA)1 (GlcNAc)1 (Man)1 (Rib-ol)2 (Xyl)2 (P)3 (Ser/Thr)1 => (GalNAc)1 (GlcA)2 (GlcNAc)1 (Man)1 (Rib-ol)2 (Xyl)2 (P)3 (Ser/Thr)1. G13097 + UDP-D-glucuronate <=> G13098 + UDP (R12298, EC 2.4.1.-). Catalysed by glycosyltransferase-like protein LARGE: large2, large1.

Further reactions:
* (Man)1 (Ser/Thr)1 => (GlcNAc)1 (Man)1 (Ser/Thr)1. UDP-N-acetyl-D-glucosamine + G13027 <=> UDP + G13026 (R07619, EC 2.4.1.-). Catalysed by beta-1,2-N-acetylglucosaminyltransferase: pomgnt1 (100693796).
* (GlcNAc)1 (Man)1 (Ser/Thr)1 => (GlcNAc)2 (Man)1 (Ser/Thr)1. UDP-N-acetyl-D-glucosamine + G13026 <=> UDP + G13028 (R07621, EC 2.4.1.-). Catalysed by mannosyl alpha-1,6-glycoprotein beta-1,6-N-acetyl-glucosaminyltransferase, isozyme B: 100696723, mgat5b (100708112).

Other genes on the map:
* 100695963: galactosylgalactosylxylosylprotein 3-beta-glucuronosyltransferase 1-like [K00735; EC 2.4.1.135]
* b3gat1b (100708222): galactosylgalactosylxylosylprotein 3-beta-glucuronosyltransferase 1 [K00735; EC 2.4.1.135]
* b3gat1a (100709321): galactosylgalactosylxylosylprotein 3-beta-glucuronosyltransferase 1 isoform X1 [K00735; EC 2.4.1.135]
* st3gal3b (100697741): CMP-N-acetylneuraminate-beta-1,4-galactoside alpha-2,3-sialyltransferase isoform X1 [K00781; EC 2.4.3.6]
* 100697219: alpha-(1,3)-fucosyltransferase 9-like [K03663; EC 2.4.1.152]
* 100697405: alpha-(1,3)-fucosyltransferase 9 isoform X2 [K03663; EC 2.4.1.152]
* 100703945: alpha-(1,3)-fucosyltransferase 9 isoform X1 [K03663; EC 2.4.1.152]
* 100707879: alpha-(1,3)-fucosyltransferase 9 [K03663; EC 2.4.1.152]
* 100708150: alpha-(1,3)-fucosyltransferase 9-like [K03663; EC 2.4.1.152]
* 100708772: alpha-(1,3)-fucosyltransferase 9-like [K03663; EC 2.4.1.152]
* fut9a (106098048): alpha-(1,3)-fucosyltransferase 9 [K03663; EC 2.4.1.152]
* 106098049: alpha-(1,3)-fucosyltransferase 9 [K03663; EC 2.4.1.152]
* 109204044: alpha-(1,3)-fucosyltransferase 9-like [K03663; EC 2.4.1.152]
* 109204126: alpha-(1,3)-fucosyltransferase 9-like [K03663; EC 2.4.1.152]
* 100706777: LOW QUALITY PROTEIN: alpha-(1,3)-fucosyltransferase 4 [K07632; EC 2.4.1.-]
* 100691259: beta-1,4-galactosyltransferase 1 [K07966; EC 2.4.1.22, 2.4.1.90, 2.4.1.38, 2.4.1.-]
* b4galt1l (100692426): beta-1,4-galactosyltransferase 1 [K07966; EC 2.4.1.22, 2.4.1.90, 2.4.1.38, 2.4.1.-]
* 100692970: beta-1,4-galactosyltransferase 1 isoform X1 [K07966; EC 2.4.1.22, 2.4.1.90, 2.4.1.38, 2.4.1.-]
* b4galt2 (100711524): beta-1,4-galactosyltransferase 2 isoform X1 [K07967; EC 2.4.1.22, 2.4.1.90, 2.4.1.38, 2.4.1.-]
* si:dkey-199f5.8 (100690937): beta-1,4-galactosyltransferase 3 [K07968; EC 2.4.1.90, 2.4.1.38, 2.4.1.-]
* b4galt3 (100694871): beta-1,4-galactosyltransferase 3 [K07968; EC 2.4.1.90, 2.4.1.38, 2.4.1.-]
* chst10 (100700446): carbohydrate sulfotransferase 10 [K09674; EC 2.8.2.-]
* b3gat2 (100706305): galactosylgalactosylxylosylprotein 3-beta-glucuronosyltransferase 2 [K10157; EC 2.4.1.135]

The pathway described above: Mannose type O-glycan biosynthesis - Oreochromis niloticus (Nile tilapia)
KEGG pathway onl00515
Class: Metabolism > Glycan biosynthesis and metabolism

Modules complete in this genome:
* O-glycan biosynthesis, mannose type (core M3) (M00872)
